# Coronavirus disease - COVID-19 - Dipodomys ordii (Ord's kangaroo rat)
KEGG pathway dord05171
Organism: Dipodomys ordii (Ord's kangaroo rat) (Eukaryotes > Animals > Mammals > Rodents)
The steps and any description are KEGG's general ones. This genome's genes are matched to them by orthology.
Class: Human Diseases > Infectious disease: viral

Coronavirus disease of 2019 (COVID-19) is a highly contagious respiratory infection that is caused by the severe acute respiratory syndrome coronavirus 2 (SARS-CoV-2). SARS-CoV-2 infects alveolar epithelial cells [mainly alveolar epithelial type 2 (AEC2) cells] through the angiotensin-converting enzyme 2 (ACE2) receptor. Upon the occupancy of ACE2 by SARS-CoV-2, the increased serum level of free Angiotensin II (Ang II) due to a reduction of ACE2-mediated degradation promotes activation of the NF-kappa B pathway via Ang II type 1 receptor (AT1R), followed by  interleukin-6 (IL-6) production. SARS-CoV-2 also activates the innate immune system; macrophage stimulation triggers the overproduction of pro-inflammatory cytokines, including IL-6, and the "cytokine storm", which results in systemic inflammatory response syndrome and multiple organ failure. The combined effects of complement activation, dysregulated neutrophilia, endothelial injury, and hypercoagulability appear to be intertwined to drive the severe features of COVID-19.

Interactions and regulation (reference wiring, genes placed by orthology)
Key: -> activation, -| inhibition, => induced expression, =| repressed expression, --- binding, -+- dissociation, ..> indirect effect, -/- lost interaction, ... state change.
Angiotensin II -> Agtr1
Ace2 -/- Angiotensin (1-7)
Angiotensin (1-7) -/- Mas1
Cybb -> Superoxide/Hydrogen peroxide
Superoxide/Hydrogen peroxide -> Nfkb1/Rela
Nfkb1/Rela => Tnf; Il6; Il1b; Il12a/Il12b; 105980671 [MMP3]; Mmp1; 105985754 [CCL2]; Cxcl8
Tnf -> Tnfrsf1a
Tnfrsf1a -> Nfkbia/Nfkbib (indirect effect)
Hbegf -> Egfr
Adam17 -> Tnf; Hbegf; Il6r
RNA -/- the complex of Rps2 group (Rps2, Rps3, Rps4x, Rps5, Rps6, Rps7, Rps8, Rps9, Rps10, Rps11, Rps12, Rps13, Rps14, Rps15, Rps16, Rps17, Rps18, Rps19, Rps20, Rps21, Rps23, Rps24, Rps26, Rps27l, Rps27, Rps27a, Rps28, Fau, Rpsa, 105990081 [RP-S3Ae], 105983725 [RP-S4e], 105997722 [RP-S8e], 106001944 [RP-S8e], 106002463 [RP-S15Ae], 105983333 [RP-S17e], 105984941 [RP-S27e]) + Rpl3l group (Rpl3l, Rpl3, Rpl4, Rpl5, Rpl6, Rpl7, Rpl7a, Rpl8, Rpl9, Rpl10l, Rpl10, Rpl10a, Rpl11, Rpl12, Rpl13, Rpl13a, Rpl14, Rpl15, Rpl18, Rpl18a, Rpl19, Rpl21, Rpl22l1, Rpl22, Rpl23, Rpl23a, Rsl24d1, Rpl24, Rpl26, Rpl27, Rpl27a, Rpl28, Rpl31, Rpl32, Rpl34, Rpl35, Rpl35a, Rpl36, Rpl37, Rpl38, Uba52, Rpl36al, Rplp0, Rplp1, Rplp2, 105984408 [RP-L10e], 105990106 [RP-L10e], 105993356 [RP-L12e], 105987658 [RP-L17e], 105981282 [RP-L23Ae], 105995859 [RP-L26e], 106001789 [RP-L35e], 105989369 [RP-L44e], 105996833 [RP-LP0])
Il6 -> Il6r
Il6r -> Il6st
Il6st -> Jak1
Jak1 -> Stat3
Stat3 -> Nfkb1/Rela
Il6 -> the complex of Il6r + Il6st
the complex of Il6r + Il6st -> Jak1
105996461 [FCGR2A] -> Syk
105996461 [FCGR2A] -> Mapk3 group (Mapk3, Mapk1, Mapk13, Mapk14, 105992729 [P38]) (indirect effect)
Syk -> Pik3cd group (Pik3cd, Pik3cb, Pik3ca, Pik3r1, Pik3r3, 106000559 [PIK3CA_B_D]); Plcg1/Plcg2
Plcg1/Plcg2 -> Diacylglycerol
Diacylglycerol -> Prkca/Prkcb/Prkcg
Tlr2/Tlr4 -> Myd88
Myd88 -> Irak1/Irak4
Irak1/Irak4 -> Traf6
Traf6 -> the complex of Map3k7/106001529 [MAP3K7] + Tab2
Tlr7/Tlr8 -> Irak1/Irak4
Tlr3 -> Traf3
Traf3 -> the complex of Ikbke + Tbk1
the complex of Ikbke + Tbk1 -> Irf3 (phosphorylation)
Irf3 => 105988955 [IFNA] group (105988955 [IFNA], 105988956 [IFNA], 105988976 [IFNA], 105988979 [IFNA], 105988997 [IFNA], 105988998 [IFNA], 105989000 [IFNA]); Ifnb1
Map3k7/106001529 [MAP3K7] -> Mapk10/Mapk9/Mapk8 (indirect effect)
Map3k7/106001529 [MAP3K7] -> Chuk/Ikbkb/Ikbkg (phosphorylation)
Mapk10/Mapk9/Mapk8 -> Fos (phosphorylation)
Chuk/Ikbkb/Ikbkg phosphorylates Nfkbib/Nfkbia
Nfkb1/Rela => Nlrp3
Isg15 --- Ifih1
Ifih1 -> Mavs
Mavs -> Traf3
Rigi -> Mavs
105980798 [CASP1] -> Il1b
Isg15 --- Irf3
Cgas -> Cyclic GMP-AMP
Cyclic GMP-AMP -> Sting1
Sting1 --- Tbk1
Tbk1 -> Irf3
Ifnar1/Ifnar2 --- Jak1/Tyk2
Jak1/Tyk2 -> Stat1; Stat2 (phosphorylation)
Stat2 --- Irf9
Irf9 => Adar; Oas1; 105993986 [MX]/105993987 [MX]; Eif2ak2
Stat1 --- Irf9
C1qa group (C1qa, C1qb, C1qc, C1r, C1s) -> C2; C4a
Cfb -> C3
C3 -> C3ar1
105996124 [C5] -> C6 group (C6, C7, C8a, C8b, C8g, C9, 105996124 [C5]); C5ar1
C5ar1 -> 105985139 [SELP]; Vwf (indirect effect)
C7 group (C6, C7, C8a, C8b, C8g, C9) -> C6 group
Mbl2/105997596 [MBL] -> Masp1/Masp2
Masp1/Masp2 -> Masp1; F2
F2 -> F13a1

Genes
Pik3cd (105999080): phosphatidylinositol 4,5-bisphosphate 3-kinase catalytic subunit delta isoform isoform X1 [K00922; EC 2.7.1.153]
Pik3cb (105999614): phosphatidylinositol 4,5-bisphosphate 3-kinase catalytic subunit beta isoform [K00922; EC 2.7.1.153]
106000559: phosphatidylinositol 4,5-bisphosphate 3-kinase catalytic subunit delta isoform-like isoform X1 [K00922; EC 2.7.1.153]
Pik3ca (106001473): phosphatidylinositol 4,5-bisphosphate 3-kinase catalytic subunit alpha isoform isoform X1 [K00922; EC 2.7.1.153]
Plcg1 (105981663): 1-phosphatidylinositol 4,5-bisphosphate phosphodiesterase gamma-1 [K01116; EC 3.1.4.11]
Ace (105998512): angiotensin-converting enzyme [K01283; EC 3.4.15.1]
105998551: angiotensin-converting enzyme-like [K01283; EC 3.4.15.1]
F2 (105996039): prothrombin [K01313; EC 3.4.21.5]
C1r (105991115): complement C1r subcomponent [K01330; EC 3.4.21.41]
C1s (105991022): complement C1s subcomponent [K01331; EC 3.4.21.42]
C2 (105999865): complement C2 [K01332; EC 3.4.21.43]
Cfb (105999873): complement factor B [K01335; EC 3.4.21.47]
105980798: caspase-1-like isoform X1 [K01370; EC 3.4.22.36]
Mmp1 (105980664): interstitial collagenase [K01388; EC 3.4.24.7]
105980671: stromelysin-1-like [K01394; EC 3.4.24.17]
Nfkb1 (105991225): nuclear factor NF-kappa-B p105 subunit [K02580]
Nfkbib (105993134): NF-kappa-B inhibitor beta [K02581]
Pik3r1 (105985370): phosphatidylinositol 3-kinase regulatory subunit alpha isoform X1 [K02649]
Pik3r3 (105986178): phosphatidylinositol 3-kinase regulatory subunit gamma [K02649]
Prkca (106003156): protein kinase C alpha type [K02677; EC 2.7.11.13]
Rpl10a (105995789): large subunit ribosomal protein L10Ae [K02865]
Rpl10l (105982631): large subunit ribosomal protein L10e [K02866]
105984408: large subunit ribosomal protein L10e [K02866]
105990106: large subunit ribosomal protein L10e [K02866]
Rpl10 (106000161): large subunit ribosomal protein L10e [K02866]
Rpl11 (106000152): large subunit ribosomal protein L11e [K02868]
Rpl12 (105989394): large subunit ribosomal protein L12e [K02870]
105993356: large subunit ribosomal protein L12e [K02870]
Rpl13a (105994297): large subunit ribosomal protein L13Ae [K02872]
Rpl13 (106000392): large subunit ribosomal protein L13e [K02873]
Rpl14 (105996283): large subunit ribosomal protein L14e [K02875]
Rpl15 (105981363): large subunit ribosomal protein L15e [K02877]
105987658: large subunit ribosomal protein L17e [K02880]
Rpl18a (105994745): large subunit ribosomal protein L18Ae [K02882]
Rpl18 (105994376): large subunit ribosomal protein L18e [K02883]
Rpl19 (106003184): large subunit ribosomal protein L19e [K02885]
Rpl21 (105993917): large subunit ribosomal protein L21e [K02889]
Rpl22l1 (105985577): large subunit ribosomal protein L22e [K02891]
Rpl22 (105999959): large subunit ribosomal protein L22e [K02891]
105981282: large subunit ribosomal protein L23Ae [K02893]
Rpl23a (105985842): large subunit ribosomal protein L23Ae [K02893]
Rpl23 (106003253): large subunit ribosomal protein L23e [K02894]
Rsl24d1 (105981042): large subunit ribosomal protein L24e [K02896]
Rpl24 (105991529): large subunit ribosomal protein L24e [K02896]
Rpl26 (105983486): large subunit ribosomal protein L26e [K02898]
105995859: large subunit ribosomal protein L26e [K02898]
Rpl27a (105995123): large subunit ribosomal protein L27Ae [K02900]
Rpl27 (105997579): large subunit ribosomal protein L27e [K02901]
Rpl28 (105999530): large subunit ribosomal protein L28e [K02903]
Rpl31 (105988281): large subunit ribosomal protein L31e [K02910]
Rpl32 (105981397): large subunit ribosomal protein L32e [K02912]
Rpl34 (105991233): large subunit ribosomal protein L34e [K02915]
Rpl35a (105988019): large subunit ribosomal protein L35Ae [K02917]
Rpl35 (105989389): large subunit ribosomal protein L35e [K02918]
106001789: large subunit ribosomal protein L35e [K02918]
Rpl36 (105990369): large subunit ribosomal protein L36e [K02920]
Rpl37 (105987413): large subunit ribosomal protein L37e [K02922]
Rpl38 (106000933): large subunit ribosomal protein L38e [K02923]
Rpl3l (105981961): large subunit ribosomal protein L3e [K02925]
Rpl3 (105992074): large subunit ribosomal protein L3e [K02925]
Uba52 (105994768): ubiquitin-60S ribosomal protein L40 [K02927]
Rpl36al (105982608): 60S ribosomal protein L36a-like [K02929]
105989369: 60S ribosomal protein L36a-like [K02929]
Rpl4 (105980919): large subunit ribosomal protein L4e [K02930]
Rpl5 (105987126): 60S ribosomal protein L5 [K02932]
Rpl6 (105990693): large subunit ribosomal protein L6e [K02934]
Rpl7a (105995635): large subunit ribosomal protein L7Ae [K02936]
Rpl7 (105994802): large subunit ribosomal protein L7e [K02937]
Rpl8 (105999029): large subunit ribosomal protein L8e [K02938]
Rpl9 (105980310): large subunit ribosomal protein L9e [K02940]
Rplp0 (105984283): large subunit ribosomal protein LP0 [K02941]
105996833: large subunit ribosomal protein LP0 [K02941]
Rplp1 (105982478): large subunit ribosomal protein LP1 [K02942]
Rplp2 (105998601): large subunit ribosomal protein LP2 [K02943]
Rps10 (105995773): small subunit ribosomal protein S10e [K02947]
Rps11 (105994300): small subunit ribosomal protein S11e [K02949]
Rps12 (105993598): small subunit ribosomal protein S12e [K02951]
Rps13 (105999201): small subunit ribosomal protein S13e [K02953]
Rps14 (105992625): small subunit ribosomal protein S14e [K02955]
106002463: small subunit ribosomal protein S15Ae [K02957]
Rps15 (105990419): small subunit ribosomal protein S15e [K02958]
Rps16 (106000911): small subunit ribosomal protein S16e [K02960]
Rps17 (105982287): small subunit ribosomal protein S17e [K02962]
105983333: small subunit ribosomal protein S17e [K02962]
Rps18 (105999863): small subunit ribosomal protein S18e [K02964]
Rps19 (105998066): small subunit ribosomal protein S19e [K02966]
Rps20 (105980530): small subunit ribosomal protein S20e [K02969]
Rps21 (105996349): small subunit ribosomal protein S21e [K02971]
Rps23 (105985406): small subunit ribosomal protein S23e [K02973]
Rps24 (105992677): small subunit ribosomal protein S24e [K02974]
Rps26 (105990661): small subunit ribosomal protein S26e [K02976]
Rps27a (105986879): ubiquitin-40S ribosomal protein S27a [K02977]
Rps27l (105980900): small subunit ribosomal protein S27e [K02978]
Rps27 (105984940): small subunit ribosomal protein S27e [K02978]
105984941: small subunit ribosomal protein S27e [K02978]
Rps28 (105998754): small subunit ribosomal protein S28e [K02979]
Rps2 (105981960): small subunit ribosomal protein S2e [K02981]
Fau (105989273): ubiquitin-like protein fubi and ribosomal protein S30 [K02983]
105990081: 40S ribosomal protein S3a [K02984]
Rps3 (105984049): small subunit ribosomal protein S3e [K02985]
105983725: small subunit ribosomal protein S4e [K02987]
Rps4x (106000660): small subunit ribosomal protein S4e [K02987]
Rps5 (105994334): small subunit ribosomal protein S5e [K02989]
Rps6 (105989027): small subunit ribosomal protein S6e [K02991]
Rps7 (105995185): small subunit ribosomal protein S7e [K02993]
Rps8 (105986196): 40S ribosomal protein S8 [K02995]
105997722: 40S ribosomal protein S8-like [K02995]
106001944: 40S ribosomal protein S8-like [K02995]
Rps9 (105994335): small subunit ribosomal protein S9e [K02997]
Rpsa (105996282): small subunit ribosomal protein SAe [K02998]
Tnf (105997009): tumor necrosis factor isoform X1 [K03156]
Tnfrsf1a (105991035): tumor necrosis factor receptor superfamily member 1A [K03158]
Traf3 (105983154): TNF receptor-associated factor 3 [K03174]
Traf6 (105988129): TNF receptor-associated factor 6 isoform X1 [K03175; EC 2.3.2.27]
Vwf (105991038): von Willebrand factor [K03900]
Fga (105995857): fibrinogen alpha chain [K03903]
Fgb (105995829): fibrinogen beta chain [K03904]
Fgg (105995881): fibrinogen gamma chain [K03905]
F13a1 (105985984): coagulation factor XIII A chain [K03917; EC 2.3.2.13]
C1qa (105998214): complement C1q subcomponent subunit A [K03986]
C1qb (106000031): complement C1q subcomponent subunit B [K03987]
C1qc (106000041): complement C1q subcomponent subunit C [K03988]
C4a (105999823): complement component 4 [K03989]
C3 (105990428): complement C3 [K03990]
Mbl2 (105986301): mannose-binding lectin [K03991]
105997596: mannose-binding lectin [K03991]
Masp1 (105999697): mannan-binding lectin serine protease 1 [K03992; EC 3.4.21.-]
Masp2 (105998488): mannan-binding lectin serine protease 2 isoform X1 [K03993; EC 3.4.21.104]
105996124: LOW QUALITY PROTEIN: complement C5-like [K03994]
C6 (105987300): complement component 6 [K03995]
C7 (105987280): complement component 7 [K03996]
C8a (105989980): complement component 8 subunit alpha [K03997]
C8b (105989935): complement component 8 subunit beta [K03998]
C8g (105995643): complement component 8 subunit gamma [K03999]
C9 (106002087): complement component 9 [K04000]
C3ar1 (105991006): C3a anaphylatoxin chemotactic receptor [K04009]
C5ar1 (105998120): C5a anaphylatoxin chemotactic receptor 1 [K04010]
Agtr1 (105996000): type-1 angiotensin II receptor [K04166]
Mas1 (105991825): proto-oncogene Mas [K04303]
Egfr (106000675): epidermal growth factor receptor [K04361; EC 2.7.10.1]
Mapk3 (105981830): mitogen-activated protein kinase 3 [K04371; EC 2.7.11.24]
Mapk1 (105997225): mitogen-activated protein kinase 1 [K04371; EC 2.7.11.24]
Fos (105986734): proto-oncogene c-Fos [K04379]
Tab2 (105993663): TGF-beta-activated kinase 1 and MAP3K7-binding protein 2 [K04404]
Map3k7 (105985880): mitogen-activated protein kinase kinase kinase 7 isoform X1 [K04427; EC 2.7.11.25]
106001529: LOW QUALITY PROTEIN: mitogen-activated protein kinase kinase kinase 7-like [K04427; EC 2.7.11.25]
Mapk10 (105988509): mitogen-activated protein kinase 10 isoform X1 [K04440; EC 2.7.11.24]
Mapk9 (105996777): mitogen-activated protein kinase 9 isoform X1 [K04440; EC 2.7.11.24]
Mapk8 (105998906): mitogen-activated protein kinase 8 isoform X1 [K04440; EC 2.7.11.24]
105992729: mitogen-activated protein kinase 12 [K04441; EC 2.7.11.24]
Mapk13 (105995746): mitogen-activated protein kinase 13 [K04441; EC 2.7.11.24]
Mapk14 (105995771): mitogen-activated protein kinase 14 isoform X1 [K04441; EC 2.7.11.24]
Chuk (105986731): inhibitor of nuclear factor kappa-B kinase subunit alpha isoform X1 [K04467; EC 2.7.11.10]
Il1b (105988300): interleukin-1 beta [K04519]
Stat3 (106003143): signal transducer and activator of transcription 3 isoform X1 [K04692]
Irf9 (105992528): LOW QUALITY PROTEIN: interferon regulatory factor 9 [K04693]
Myd88 (105996289): myeloid differentiation primary response protein MyD88 [K04729]
Irak1 (106000170): interleukin-1 receptor-associated kinase 1 [K04730; EC 2.7.11.1]
Irak4 (105987554): interleukin-1 receptor-associated kinase 4 isoform X1 [K04733; EC 2.7.11.1]
Nfkbia (105982592): NF-kappa-B inhibitor alpha [K04734]
Rela (105989242): transcription factor p65 isoform X1 [K04735]
Il6r (105984760): interleukin-6 receptor subunit alpha [K05055]
Il6st (105987287): interleukin-6 receptor subunit beta [K05060]
Ifnar1 (105994024): interferon alpha/beta receptor 1 [K05130]
Ifnar2 (105994025): interferon alpha/beta receptor 2 [K05131]
Tlr3 (105992937): toll-like receptor 3 isoform X1 [K05401]
Tlr7 (105997681): toll-like receptor 7 isoform X1 [K05404]
Il6 (105991375): interleukin-6 [K05405]
Il12a (105985549): interleukin-12 subunit alpha [K05406]
Tbk1 (105989073): serine/threonine-protein kinase TBK1 isoform X1 [K05410; EC 2.7.11.10]
Irf3 (105994272): interferon regulatory factor 3 [K05411]
105988955: interferon alpha-3-like [K05414]
105988956: interferon alpha-3-like [K05414]
105988976: interferon alpha-2-like [K05414]
105988979: interferon alpha-2-like [K05414]
105988997: interferon alpha-3-like [K05414]
105988998: interferon alpha-3-like [K05414]
105989000: interferon alpha-3-like [K05414]
Ifnb1 (105988975): interferon beta [K05415]
Csf3 (106003062): granulocyte colony-stimulating factor [K05423]
Il12b (106001299): interleukin-12 subunit beta [K05425]
Csf2 (105998946): granulocyte-macrophage colony-stimulating factor [K05427]
Il2 (105989886): interleukin-2 [K05429]
Syk (105993222): tyrosine-protein kinase SYK isoform X1 [K05855; EC 2.7.10.2]
Plcg2 (105982979): 1-phosphatidylinositol 4,5-bisphosphate phosphodiesterase gamma-2 [K05859; EC 3.1.4.11]
Adam17 (105983695): disintegrin and metalloproteinase domain-containing protein 17 [K06059; EC 3.4.24.86]
105996461: low affinity immunoglobulin gamma Fc receptor II-a [K06472]
105985139: selectin, platelet [K06496]
Nrp1 (105980389): neuropilin 1 [K06724]
Ikbkb (105991714): inhibitor of nuclear factor kappa-B kinase subunit beta [K07209; EC 2.7.11.10]
Ikbkg (106000155): NF-kappa-B essential modulator isoform X1 [K07210]
Ikbke (105986544): inhibitor of nuclear factor kappa-B kinase subunit epsilon isoform X1 [K07211; EC 2.7.11.10]
Hbegf (105988669): heparin-binding EGF-like growth factor [K08523]
Tmprss2 (105993941): transmembrane protease serine 2 isoform X1 [K09633; EC 3.4.21.122]
Ace2 (105997641): angiotensin-converting enzyme 2 isoform X1 [K09708; EC 3.4.17.23]
Cxcl8 (105988541): interleukin-8 [K10030]
Tlr2 (105995883): toll-like receptor 2 [K10159]
Tlr4 (105996175): toll-like receptor 4 isoform X1 [K10160]
Tlr8 (105997671): toll-like receptor 8 [K10170]
Jak1 (105988847): tyrosine-protein kinase JAK1 [K11217; EC 2.7.10.2]
Tyk2 (105999053): non-receptor tyrosine-protein kinase TYK2 [K11219; EC 2.7.10.2]
Stat1 (105995197): signal transducer and activator of transcription 1-alpha/beta [K11220]
Stat2 (105990116): signal transducer and activator of transcription 2 isoform X1 [K11221]
Isg15 (106002323): ubiquitin-like protein ISG15 [K12159]
Rigi (105993403): probable ATP-dependent RNA helicase DDX58 [K12646; EC 5.6.2.6]
Ifih1 (105995788): interferon-induced helicase C domain-containing protein 1 [K12647; EC 5.6.2.6]
Mavs (105981763): mitochondrial antiviral-signaling protein [K12648]
Sting1 (105988598): stimulator of interferon genes protein [K12654]
Cxcl10 (106002246): C-X-C motif chemokine 10 [K12671]
Nlrp3 (105985010): NACHT, LRR and PYD domains-containing protein 3 [K12800]
Adar (105984887): double-stranded RNA-specific adenosine deaminase isoform X1 [K12968; EC 3.5.4.37]
Oas1 (105990722): 2'-5'-oligoadenylate synthase 1 [K14216; EC 2.7.7.84]
105985754: C-C motif chemokine 2-like [K14624]
105993986: interferon-induced GTP-binding protein Mx2-like [K14754]
105993987: LOW QUALITY PROTEIN: interferon-induced GTP-binding protein Mx2-like [K14754]
Eif2ak2 (105983707): interferon-induced, double-stranded RNA-activated protein kinase isoform X1 [K16195; EC 2.7.11.1]
Cgas (106000092): cyclic GMP-AMP synthase [K17834; EC 2.7.7.86]
Prkcb (105981822): protein kinase C beta type [K19662; EC 2.7.11.13]
Prkcg (105994311): protein kinase C gamma type isoform X1 [K19663; EC 2.7.11.13]
Cybb (105993486): cytochrome b-245 heavy chain [K21421; EC 1.-.-.-]
